A KEGG organism pathway
Organism: Mus caroli (Ryukyu mouse) (Eukaryotes > Animals > Mammals > Rodents)
Derived from the reference map by orthology, which does not show that the pathway is active here.

Interactions and regulation (reference wiring, genes placed by orthology)
  F11r group (F11r, Jam2, Jam3, Igsf5) binds Tjp1.
  Adam17 activates Hbegf.
  Hbegf activates Egfr.
  Cxcr2/110304464 [CXCR1] acts indirectly on Adam10.
  Adam10 activates Hbegf.
  Csk inhibits Src.
  Pak1 activates Map3k14.
  Pak1 acts indirectly on Map2k4 (phosphorylation).
  Map3k14 activates the complex of Chuk + Ikbkg + Ikbkb by phosphorylation.
  Map2k4 activates Mapk10/Mapk9/Mapk8 by phosphorylation.
  Mapk10/Mapk9/Mapk8 activates Jun.
  Jun induces expression of 110294442 [CXCL1_2_3]/110294443 [CXCL1_2_3]/110295209 [CXCL1_2_3].
  Chuk phosphorylates Nfkbia.
  Nfkbia dissociates from Nfkb1/Rela.
  Nfkb1/Rela induces expression of Ccl5 and 110294442 [CXCL1_2_3]/110294443 [CXCL1_2_3]/110295209 [CXCL1_2_3].
  Ikbkb phosphorylates Nfkbia.
  Mapk12 group (Mapk12, Mapk11, Mapk14, Mapk13) induces expression of 110294442 [CXCL1_2_3]/110294443 [CXCL1_2_3]/110295209 [CXCL1_2_3].
  Ptprz1 acts indirectly on Git1 (phosphorylation).
  Nod1 acts indirectly on Nfkb1/Rela.
  Atp6v1h group (Atp6v1h, Atp6v1a, Atp6v0d2, Atp6v0d1, Atp6v1b1, Atp6v1b2, Atp6v1c2, Atp6v1c1, Atp6v1d, Atp6v1e2, Atp6v1e1, Atp6v1f, Atp6v1g1, Atp6v1g3, Atp6v1g2, Atp6v0e1, Atp6v0e2, Tcirg1, Atp6v0a2, Atp6v0a4, Atp6v0a1, Atp6v0c, Atp6v0b, Atp6ap1, 110290013 [ATPeV1G]) is linked to H+ (relation type not given).

Genes
  Plcg1 (110290454): 1-phosphatidylinositol 4,5-bisphosphate phosphodiesterase gamma-1 [K01116; EC 3.1.4.11]
  Atp6v1h (110305043): V-type proton ATPase subunit H isoform X1 [K02144]
  Atp6v1a (110311958): V-type proton ATPase catalytic subunit A [K02145; EC 7.1.2.2]
  Atp6v0d2 (110293484): V-type proton ATPase subunit d 2 [K02146]
  Atp6v0d1 (110299833): V-type proton ATPase subunit d 1 [K02146]
  Atp6v1b1 (110296652): V-type proton ATPase subunit B, kidney isoform isoform X2 [K02147]
  Atp6v1b2 (110300753): V-type proton ATPase subunit B, brain isoform [K02147]
  Atp6v1c2 (110306754): V-type proton ATPase subunit C 2 isoform X3 [K02148]
  Atp6v1c1 (110310247): V-type proton ATPase subunit C 1 [K02148]
  Atp6v1d (110306911): V-type proton ATPase subunit D [K02149]
  Atp6v1e2 (110284052): V-type proton ATPase subunit E 2 [K02150]
  Atp6v1e1 (110295768): V-type proton ATPase subunit E 1 [K02150]
  Atp6v1f (110296591): V-type proton ATPase subunit F [K02151]
  110290013: V-type H+-transporting ATPase subunit G [K02152]
  Atp6v1g1 (110292685): V-type proton ATPase subunit G 1 [K02152]
  Atp6v1g3 (110304817): V-type proton ATPase subunit G 3 [K02152]
  Atp6v1g2 (110312623): V-type proton ATPase subunit G 2 [K02152]
  Atp6v0e1 (110283770): V-type proton ATPase subunit e 1 [K02153]
  Atp6v0e2 (110296101): V-type proton ATPase subunit e 2 [K02153]
  Tcirg1 (110285319): V-type proton ATPase 116 kDa subunit a [K02154]
  Atp6v0a2 (110294291): V-type proton ATPase 116 kDa subunit a [K02154]
  Atp6v0a4 (110296561): V-type proton ATPase 116 kDa subunit a [K02154]
  Atp6v0a1 (110305748): V-type proton ATPase 116 kDa subunit a isoform X6 [K02154]
  Atp6v0c (110312576): V-type proton ATPase 16 kDa proteolipid subunit [K02155]
  Casp3 (110299851): caspase-3 [K02187; EC 3.4.22.56]
  Nfkb1 (110291231): nuclear factor NF-kappa-B p105 subunit isoform X1 [K02580]
  Atp6v0b (110292638): V-type proton ATPase 21 kDa proteolipid subunit [K03661]
  Atp6ap1 (110286977): V-type proton ATPase subunit S1 [K03662]
  110304464: C-X-C chemokine receptor type 1 [K04175]
  Egfr (110304228): epidermal growth factor receptor isoform X1 [K04361; EC 2.7.10.1]
  Rac1 (110293965): ras-related C3 botulinum toxin substrate 1 [K04392]
  Cdc42 (110292517): cell division control protein 42 homolog isoform X1 [K04393]
  Pak1 (110298300): serine/threonine-protein kinase PAK 1 [K04409; EC 2.7.11.1]
  Map2k4 (110304803): dual specificity mitogen-activated protein kinase kinase 4 isoform X1 [K04430; EC 2.7.12.2]
  Mapk10 (110294148): mitogen-activated protein kinase 10 isoform X1 [K04440; EC 2.7.11.24]
  Mapk9 (110304169): mitogen-activated protein kinase 9 isoform X1 [K04440; EC 2.7.11.24]
  Mapk8 (110308920): mitogen-activated protein kinase 8 isoform X1 [K04440; EC 2.7.11.24]
  Mapk12 (110310902): mitogen-activated protein kinase 12 [K04441; EC 2.7.11.24]
  Mapk11 (110310903): mitogen-activated protein kinase 11 isoform X2 [K04441; EC 2.7.11.24]
  Mapk14 (110312437): mitogen-activated protein kinase 14 isoform X1 [K04441; EC 2.7.11.24]
  Mapk13 (110312562): mitogen-activated protein kinase 13 [K04441; EC 2.7.11.24]
  Jun (110292423): transcription factor AP-1 [K04448]
  Map3k14 (110304892): mitogen-activated protein kinase kinase kinase 14 [K04466; EC 2.7.11.25]
  Chuk (110285285): inhibitor of nuclear factor kappa-B kinase subunit alpha isoform X1 [K04467; EC 2.7.11.10]
  Nfkbia (110306864): NF-kappa-B inhibitor alpha [K04734]
  Rela (110285703): transcription factor p65 [K04735]
  Cxcr2 (110305112): C-X-C chemokine receptor type 2 [K05050]
  Met (110295947): hepatocyte growth factor receptor isoform X2 [K05099; EC 2.7.10.1]
  110294442: C-X-C motif chemokine 3 [K05505]
  110294443: growth-regulated alpha protein [K05505]
  110295209: C-X-C motif chemokine 2 [K05505]
  Tjp1 (110297425): tight junction protein ZO-1 isoform X6 [K05701]
  Src (110310031): proto-oncogene tyrosine-protein kinase Src isoform X1 [K05704; EC 2.7.10.2]
  Csk (110301276): tyrosine-protein kinase CSK [K05728; EC 2.7.10.4]
  Git1 (110304344): ARF GTPase-activating protein GIT1 isoform X1 [K05737]
  Plcg2 (110300336): 1-phosphatidylinositol 4,5-bisphosphate phosphodiesterase gamma-2 isoform X1 [K05859; EC 3.1.4.11]
  Adam17 (110306467): disintegrin and metalloproteinase domain-containing protein 17 [K06059; EC 3.4.24.86]
  F11r (110302693): junctional adhesion molecule A [K06089]
  Adam10 (110302364): disintegrin and metalloproteinase domain-containing protein 10 [K06704; EC 3.4.24.81]
  Jam2 (110311766): junctional adhesion molecule B [K06735]
  Jam3 (110301490): junctional adhesion molecule C [K06785]
  Igsf5 (110311879): immunoglobulin superfamily member 5 isoform X1 [K06786]
  Ikbkb (110300158): inhibitor of nuclear factor kappa-B kinase subunit beta [K07209; EC 2.7.11.10]
  Ikbkg (110287188): NF-kappa-B essential modulator isoform X4 [K07210]
  Ptpn11 (110294055): tyrosine-protein phosphatase non-receptor type 11 isoform X1 [K07293; EC 3.1.3.48]
  Ptprz1 (110296520): receptor-type tyrosine-protein phosphatase zeta [K08114; EC 3.1.3.48]
  Hbegf (110285141): proheparin-binding EGF-like growth factor [K08523]
  Nod1 (110296856): nucleotide-binding oligomerization domain-containing protein 1 [K08727]
  Ccl5 (110305824): C-C motif chemokine 5 [K12499]

This pathway is Epithelial cell signaling in Helicobacter pylori infection - Mus caroli (Ryukyu mouse).
KEGG pathway mcal05120
Class: Human Diseases > Infectious disease: bacterial
